Pathway: Steroid degradation - Isoptericola variabilis
KEGG pathway iva00984
Organism: Isoptericola variabilis (Prokaryotes > Bacteria > Actinomycetota > Isoptericola)
Derived from the reference map by orthology, which does not show that the pathway is active here.
Class: Metabolism > Xenobiotics biodegradation and metabolism

[Reactions]
  3-[(3aS,4S,5R,7aS)-5-Hydroxy-7a-methyl-1-oxooctahydro-1H-inden-4-yl]-3-oxopropanoyl-CoA => Acetyl-CoA + (3aS,4S,5R,7aS)-5-Hydroxy-7a-methyl-1-oxooctahydro-1H-indene-4-carboxyl-CoA. 3-[(3aS,4S,5R,7aS)-5-Hydroxy-7a-methyl-1-oxooctahydro-1H-inden-4-yl]-3-oxopropanoyl-CoA + CoA <=> (3aS,4S,5R,7aS)-5-Hydroxy-7a-methyl-1-oxooctahydro-1H-indene-4-carboxyl-CoA + Acetyl-CoA (R13479, EC 2.3.1.16). Catalysed by acetyl-CoA acyltransferase: Isova_1759.
  9-Carboxy-6-methyl-3,7-dioxononanoyl-CoA => Acetyl-CoA + 7-Carboxy-4-methyl-5-oxoheptanoyl-CoA. 9-Carboxy-6-methyl-3,7-dioxononanoyl-CoA + CoA <=> 7-Carboxy-4-methyl-5-oxoheptanoyl-CoA + Acetyl-CoA (R13483, EC 2.3.1.16). Catalysed by acetyl-CoA acyltransferase: Isova_1759.
  3,24-Dioxocholest-4-en-26-oyl-CoA => Propanoyl-CoA + 3-Oxochol-4-en-24-oyl-CoA. 3,24-Dioxocholest-4-en-26-oyl-CoA + CoA <=> 3-Oxochol-4-en-24-oyl-CoA + Propanoyl-CoA (R13467, EC 2.3.1.16). Catalysed by acetyl-CoA acyltransferase: Isova_1759.
  3,22-Dioxochol-4-en-24-oyl-CoA => Acetyl-CoA + 3-Oxopregnene-20-carboxyl-CoA. 3,22-Dioxochol-4-en-24-oyl-CoA + CoA <=> 3-Oxopregnene-20-carboxyl-CoA + Acetyl-CoA (R13471, EC 2.3.1.16). Catalysed by acetyl-CoA acyltransferase: Isova_1759.
